A KEGG organism pathway
Organism: Halobaculum sp. CBA1158 (Prokaryotes > Archaea > Methanobacteriota > Halobaculum)
Derived from the reference map by orthology, which does not show that the pathway is active here.

[Genes]
  rpoB (Hbl1158_04360): DNA-directed RNA polymerase subunit B [K03044; EC 2.7.7.6]
  Hbl1158_04355: DNA-directed RNA polymerase subunit B'' [K03045; EC 2.7.7.6]
  Hbl1158_04365: DNA-directed RNA polymerase subunit A' [K03041; EC 2.7.7.6]
  Hbl1158_04370: DNA-directed RNA polymerase subunit A'' [K03042; EC 2.7.7.6]
  Hbl1158_09470: DNA-directed RNA polymerase subunit D [K03047; EC 2.7.7.6]
  Hbl1158_07950: DNA-directed RNA polymerase subunit L [K03056; EC 2.7.7.6]
  Hbl1158_01240: DNA-directed RNA polymerase [K03049; EC 2.7.7.6]
  Hbl1158_08400: RNA polymerase Rpb4 family protein [K03051; EC 2.7.7.6]
  Hbl1158_04350: DNA-directed RNA polymerase subunit H [K03053; EC 2.7.7.6]
  Hbl1158_09440: DNA-directed RNA polymerase subunit K [K03055; EC 2.7.7.6]
  Hbl1158_09445: DNA-directed RNA polymerase subunit N [K03058; EC 2.7.7.6]
  Hbl1158_03140: DNA-directed RNA polymerase subunit P [K03059; EC 2.7.7.6]

Name of this pathway: RNA polymerase - Halobaculum sp. CBA1158
KEGG pathway hacb03020
Class: Genetic Information Processing > Transcription
